# Lipoic acid metabolism - Acetobacter oryzoeni
KEGG pathway aoy00785
Organism: Acetobacter oryzoeni (Prokaryotes > Bacteria > Alphaproteobacteria > Acetobacter)
Projected from a reference pathway through KEGG orthologs, so not all of it need apply to this organism.
Class: Metabolism > Metabolism of cofactors and vitamins

Pyruvate oxidation, pyruvate => acetyl-CoA (module M00307, complete in this genome)
1. Pyruvate + Thiamin diphosphate => 2-(alpha-Hydroxyethyl)thiamine diphosphate. Pyruvate + Thiamin diphosphate <=> 2-(alpha-Hydroxyethyl)thiamine diphosphate + CO2 (R00014, EC 1.2.4.1). Catalysed by pyruvate dehydrogenase E1 component subunit alpha: pdhA (EOV40_005640); pyruvate dehydrogenase E1 component subunit beta: EOV40_005635.
2. 2-(alpha-Hydroxyethyl)thiamine diphosphate + Enzyme N6-(lipoyl)lysine <=> [Dihydrolipoyllysine-residue acetyltransferase] S-acetyldihydrolipoyllysine + Thiamin diphosphate (R03270, EC 1.2.4.1). Catalysed by pyruvate dehydrogenase E1 component subunit alpha: pdhA; pyruvate dehydrogenase E1 component subunit beta: EOV40_005635.
3. [Dihydrolipoyllysine-residue acetyltransferase] S-acetyldihydrolipoyllysine => Acetyl-CoA + Enzyme N6-(dihydrolipoyl)lysine. Acetyl-CoA + Enzyme N6-(dihydrolipoyl)lysine <=> CoA + [Dihydrolipoyllysine-residue acetyltransferase] S-acetyldihydrolipoyllysine (R02569, EC 2.3.1.12). Catalysed by pyruvate dehydrogenase E2 component (dihydrolipoyllysine-residue acetyltransferase): EOV40_002750, EOV40_005630.
  Alternative to steps 1-3: Pyruvate => Acetyl-CoA. Pyruvate + CoA + NAD+ <=> Acetyl-CoA + CO2 + NADH + H+ (R00209, EC 1.2.1.104). Catalysed by pyruvate dehydrogenase E1 component subunit alpha: pdhA; pyruvate dehydrogenase E1 component subunit beta: EOV40_005635; dihydrolipoyl dehydrogenase: EOV40_003585, lpdA (EOV40_005625); pyruvate dehydrogenase E2 component (dihydrolipoyllysine-residue acetyltransferase): EOV40_002750, EOV40_005630. Alternatively: 2 Reduced ferredoxin + Acetyl-CoA + CO2 + 2 H+ <=> 2 Oxidized ferredoxin + Pyruvate + CoA (R01196, EC 1.2.7.1). Catalysed by pyruvate-ferredoxin/flavodoxin oxidoreductase: nifJ (EOV40_006815). Alternatively: Pyruvate + CoA + Oxidized flavodoxin <=> Acetyl-CoA + CO2 + Reduced flavodoxin (R10866, EC 1.2.8.1). Catalysed by pyruvate-ferredoxin/flavodoxin oxidoreductase: nifJ.
4. Enzyme N6-(dihydrolipoyl)lysine <=> Enzyme N6-(lipoyl)lysine. Enzyme N6-(dihydrolipoyl)lysine + NAD+ <=> Enzyme N6-(lipoyl)lysine + NADH + H+ (R07618, EC 1.8.1.4). Catalysed by dihydrolipoyl dehydrogenase: EOV40_003585, lpdA.

Lipoic acid biosynthesis, plants and bacteria, octanoyl-ACP => dihydrolipoyl-E2/H (module M00881, complete in this genome)
1. Octanoyl-[acp] => [Lipoyl-carrier protein E2]-N6-octanoyl-L-lysine. Octanoyl-[acp] + Lipoyl-carrier protein E2 <=> [Lipoyl-carrier protein E2]-N6-octanoyl-L-lysine + Acyl-carrier protein (R12427, EC 2.3.1.181). Catalysed by lipoyl(octanoyl) transferase: lipB (EOV40_005130).
2. [Lipoyl-carrier protein E2]-N6-octanoyl-L-lysine => Enzyme N6-(dihydrolipoyl)lysine. [Lipoyl-carrier protein E2]-N6-octanoyl-L-lysine + [Fe-S] cluster scaffold protein carrying a [4Fe-4S]2+ cluster + 2 S-Adenosyl-L-methionine + 2 Reduced [2Fe-2S] ferredoxin + 8 H+ <=> Enzyme N6-(dihydrolipoyl)lysine + [Fe-S] cluster scaffold protein + 2 Hydrogen sulfide + 4 Fe2+ + 2 L-Methionine + 2 5'-Deoxyadenosine + 2 Oxidized [2Fe-2S] ferredoxin (R12423, EC 2.8.1.8). Catalysed by lipoyl synthase: lipA (EOV40_005620).
3. From the substrate of step 1: Octanoyl-[acp] => [Glycine cleavage system H]-N6-octanoyl-L-lysine. Octanoyl-[acp] + Glycine cleavage system H <=> [Glycine cleavage system H]-N6-octanoyl-L-lysine + Acyl-carrier protein (R12428, EC 2.3.1.181). Catalysed by lipoyl(octanoyl) transferase: lipB.
4. [Glycine cleavage system H]-N6-octanoyl-L-lysine => Dihydrolipoylprotein. [Glycine cleavage system H]-N6-octanoyl-L-lysine + [Fe-S] cluster scaffold protein carrying a [4Fe-4S]2+ cluster + 2 S-Adenosyl-L-methionine + 2 Reduced [2Fe-2S] ferredoxin + 8 H+ <=> Dihydrolipoylprotein + [Fe-S] cluster scaffold protein + 2 Hydrogen sulfide + 4 Fe2+ + 2 L-Methionine + 2 5'-Deoxyadenosine + 2 Oxidized [2Fe-2S] ferredoxin (R12424, EC 2.8.1.8). Catalysed by lipoyl synthase: lipA.

Glycine cleavage system (module M00621, complete in this genome)
1. Glycine + Lipoylprotein <=> [Protein]-S8-aminomethyldihydrolipoyllysine + CO2 (R03425, EC 1.4.4.2). Catalysed by glycine cleavage system P protein (glycine dehydrogenase): gcvP (EOV40_011750).
2. [Protein]-S8-aminomethyldihydrolipoyllysine + Tetrahydrofolate <=> Dihydrolipoylprotein + 5,10-Methylenetetrahydrofolate + Ammonia (R04125, EC 2.1.2.10). Catalysed by glycine cleavage system T protein (aminomethyltransferase): gcvT (EOV40_011760).
3. Dihydrolipoylprotein <=> Lipoylprotein. Dihydrolipoylprotein + NAD+ <=> Lipoylprotein + NADH + H+ (R03815, EC 1.8.1.4). Catalysed by dihydrolipoyl dehydrogenase: EOV40_003585, lpdA.
4. From the substrate of step 2: Glycine + Tetrahydrofolate => Ammonia + 5,10-Methylenetetrahydrofolate. Glycine + Tetrahydrofolate + NAD+ <=> 5,10-Methylenetetrahydrofolate + Ammonia + CO2 + NADH + H+ (R01221, EC 1.4.1.27). Catalysed by glycine cleavage system P protein (glycine dehydrogenase): gcvP; dihydrolipoyl dehydrogenase: EOV40_003585, lpdA; glycine cleavage system T protein (aminomethyltransferase): gcvT; glycine cleavage system H protein: gcvH (EOV40_011755).

Further reactions
  2-Oxoglutarate + Thiamin diphosphate => 3-Carboxy-1-hydroxypropyl-ThPP. 2-Oxoglutarate + Thiamin diphosphate <=> 3-Carboxy-1-hydroxypropyl-ThPP + CO2 (R00621, EC 1.2.4.2). Catalysed by 2-oxoglutarate dehydrogenase E1 component: EOV40_003575.
  3-Carboxy-1-hydroxypropyl-ThPP + Enzyme N6-(lipoyl)lysine <=> [Dihydrolipoyllysine-residue succinyltransferase] S-succinyldihydrolipoyllysine + Thiamin diphosphate (R03316, EC 1.2.4.2). Catalysed by 2-oxoglutarate dehydrogenase E1 component: EOV40_003575.
  [Dihydrolipoyllysine-residue succinyltransferase] S-glutaryldihydrolipoyllysine => Enzyme N6-(dihydrolipoyl)lysine + Glutaryl-CoA. Glutaryl-CoA + Enzyme N6-(dihydrolipoyl)lysine <=> CoA + [Dihydrolipoyllysine-residue succinyltransferase] S-glutaryldihydrolipoyllysine (R02571, EC 2.3.1.61). Catalysed by 2-oxoglutarate dehydrogenase E2 component (dihydrolipoamide succinyltransferase): odhB (EOV40_003580).
  [Dihydrolipoyllysine-residue succinyltransferase] S-succinyldihydrolipoyllysine => Succinyl-CoA + Enzyme N6-(dihydrolipoyl)lysine. Succinyl-CoA + Enzyme N6-(dihydrolipoyl)lysine <=> CoA + [Dihydrolipoyllysine-residue succinyltransferase] S-succinyldihydrolipoyllysine (R02570, EC 2.3.1.61). Catalysed by 2-oxoglutarate dehydrogenase E2 component (dihydrolipoamide succinyltransferase): odhB.

Modules complete in this genome
  Glycine cleavage system (M00621)
  Pyruvate oxidation, pyruvate => acetyl-CoA (M00307)
  Lipoic acid biosynthesis, plants and bacteria, octanoyl-ACP => dihydrolipoyl-E2/H (M00881)
